EMBL GEMs Chryseobacterium vrystaatense LMG 22846: Central Metabolism
Organism: Chryseobacterium vrystaatense LMG 22846
5 reactions and 8 genes.
The model file names no subsystems; reactions are grouped by the subsystem or pathway that their identifiers have in BiGG, VMH, KEGG or MetaCyc, so a group may be only a fragment of its pathway.

1. Glycerol-3-phosphate dehydrogenase (FAD), EC 1.1.99.5
   Flavin adenine dinucleotide oxidized + Glycerol 3-phosphate => Dihydroxyacetone phosphate + Flavin adenine dinucleotide reduced  (cytosol)
   Genes: WP_034738792.1

2. Gamma-hydroxybutyrate dehydrogenase (NADPH), EC 1.1.1.-, 1.1.1.
   H+ + Nicotinamide adenine dinucleotide phosphate - reduced + Succinic semialdehyde <=> Gamma-hydroxybutyrate + Nicotinamide adenine dinucleotide phosphate  (cytosol)
   Genes: WP_034744705.1

3. Inositol 2-dehydrogenase, EC 1.1.1.18
   Myo-Inositol + Nicotinamide adenine dinucleotide => H+ + Nicotinamide adenine dinucleotide - reduced + 2-Inosose  (cytosol)
   Genes: WP_034750262.1

4. 3-oxoacid CoA-transferase (Succinyl-CoA: acetoacetate), EC 2.8.3.5
   Acetoacetate + Succinyl-CoA => Acetoacetyl-CoA + Succinate  (cytosol)
   Genes: WP_034743154.1 or WP_034743161.1 or (WP_034743154.1 and WP_034743161.1)

5. Fumarate reductase / succinate dehydrogenase (irreversible) (periplasmic, membrane potential dissipating)
   Menaquinone 8 [cytosol] + Succinate [cytosol] + 2 H+ [periplasm] => Fumarate [cytosol] + 2 H+ [cytosol] + Menaquinol 8 [cytosol]
   Genes: WP_034745419.1 and WP_034746780.1 and WP_034746785.1